Organism: Paenalkalicoccus suaedae M4U3P1, genome GCF_006965545.2 (Bacilli); 11 of 16 orthologous groups of one pathway present.

- RsmA, 16S rRNA A1518 and A1519 N6-dimethyltransferase RsmA/KsgA/DIM1 (COG0030; EC 2.1.1.182): FLK61_RS00670 (WP_176007650.1, 288 aa)
- RsmB, 16S rRNA C967 or C1407 C5-methylase, RsmB/RsmF family (COG0144; EC 2.1.1.176): FLK61_RS11065 (WP_176009519.1, 457 aa)
- RsmC, 16S rRNA G1207 or 23S rRNA G1835 methylase RsmC/RlmG (COG2813; EC 2.1.1.172;EC 2.1.1.174): FLK61_RS01065 (WP_176007708.1, 201 aa)
- RsmD, 16S rRNA G966 N2-methylase RsmD (COG0742; EC 2.1.1.171): FLK61_RS11385 (WP_176009577.1, 187 aa)
- RsmE, 16S rRNA U1498 N3-methylase RsmE (COG1385; EC 2.1.1.193): FLK61_RS07635 (WP_176008886.1, 248 aa)
- RsmG, 16S rRNA G527 N7-methylase RsmG (COG0357; EC 2.1.1.170): FLK61_RS19940 (WP_176011328.1, 238 aa)
- RmsH, 16S rRNA C1402 N4-methylase RsmH (COG0275; EC 2.1.1.199): FLK61_RS11320 (WP_176009565.1, 310 aa), FLK61_RS14520 (WP_176010111.1, 183 aa)
- RsmI, 16S rRNA C1402 (ribose-2'-O) methylase RsmI (COG0313; EC 2.1.1.198): FLK61_RS00640 (WP_176007644.1, 294 aa)
- RimM, 16S rRNA maturation factor RimM (COG0806): FLK61_RS10905 (WP_176009495.1, 174 aa)
- RsuA, 16S rRNA U516 or 23S rRNA U2605 pseudouridylate synthase RsuA (COG1187; EC 5.4.99.19): FLK61_RS08730 (WP_176009084.1, 239 aa), FLK61_RS14450 (WP_176010097.1, 236 aa)
- YbeY, 16S rRNA maturation RNase YbeY (COG0319): FLK61_RS07695 (WP_176008896.1, 153 aa)
Not found in this genome: IMP4 (COG2136), Nop10 (COG2260), Tsr3 (COG2042), GAR1 (COG3277), RlmE (COG0293)

Pathway or system: 16S rRNA modification.
